Threonine and Lysine Metabolism in Streptomyces virginiae NRRL ISP 5094
Subsystem of EMBL GEMs Streptomyces virginiae NRRL ISP 5094, a genome-scale metabolic model of Streptomyces virginiae NRRL ISP 5094. It holds 13 reactions and 23 genes.
The model file names no subsystems; reactions are grouped by the subsystem or pathway that their identifiers have in BiGG, VMH, KEGG or MetaCyc, so a group may be only a fragment of its pathway.

1. Aspartate kinase (ASPK), EC 2.7.2.4
   L-Aspartate + ATP <=> 4-Phospho-L-aspartate + ADP  (cytosol)
   Genes: JOF58_RS21625 or WP_051784919.1

2. Aspartate-semialdehyde dehydrogenase (ASAD), EC 1.2.1.11
   L-Aspartate 4-semialdehyde + Nicotinamide adenine dinucleotide phosphate + Phosphate <=> 4-Phospho-L-aspartate + H+ + Nicotinamide adenine dinucleotide phosphate - reduced  (cytosol)
   Genes: WP_030819120.1 or WP_030894227.1

3. L-allo-threonine dehydrogenase (ATHRDHr), EC 1.1.1.381
   L-Allo-threonine + Nicotinamide adenine dinucleotide phosphate <=> L-2-Amino-3-oxobutanoate + H+ + Nicotinamide adenine dinucleotide phosphate - reduced  (cytosol)
   Genes: WP_030831971.1 or WP_030897934.1

4. Homoserine dehydrogenase (NADPH) (HSDy), EC 1.1.1.3
   L-Homoserine + Nicotinamide adenine dinucleotide phosphate <=> L-Aspartate 4-semialdehyde + H+ + Nicotinamide adenine dinucleotide phosphate - reduced  (cytosol)
   Genes: JOF58_RS26985

5. Dihydrodipicolinate synthase (DHDPS)
   L-Aspartate 4-semialdehyde + Pyruvate => 2,3-Dihydrodipicolinate + H+ + 2 H2O  (cytosol)
   Genes: WP_030824137.1 or WP_030898167.1 or WP_078905895.1

6. Dihydrodipicolinate reductase (NADPH) (DHDPRy), EC 1.3.1.26
   2,3-Dihydrodipicolinate + H+ + Nicotinamide adenine dinucleotide phosphate - reduced => Nicotinamide adenine dinucleotide phosphate + 2,3,4,5-Tetrahydrodipicolinate  (cytosol)
   Genes: WP_030898161.1

7. Tetrahydrodipicolinate succinylase (THDPS), EC 2.3.1.117
   H2O + Succinyl-CoA + 2,3,4,5-Tetrahydrodipicolinate => Coenzyme A + N-Succinyl-2-L-amino-6-oxoheptanedioate  (cytosol)
   Genes: WP_030831367.1 or WP_030832735.1

8. Succinyldiaminopimelate transaminase (SDPTA), EC 2.6.1.17
   2-Oxoglutarate + N-Succinyl-LL-2,6-diaminoheptanedioate <=> L-Glutamate + N-Succinyl-2-L-amino-6-oxoheptanedioate  (cytosol)
   Genes: WP_030896635.1 or WP_078848067.1

9. Homoserine kinase (HSK), EC 2.7.1.39
   ATP + L-Homoserine => ADP + H+ + O-Phospho-L-homoserine  (cytosol)
   Genes: WP_030826885.1

10. Threonine synthase (THRS), EC 4.2.3.1
   H2O + O-Phospho-L-homoserine => Phosphate + L-Threonine  (cytosol)
   Genes: WP_030826888.1 or WP_030902177.1

11. Succinyl-diaminopimelate desuccinylase (SDPDS), EC 3.5.1.18
   H2O + N-Succinyl-LL-2,6-diaminoheptanedioate => LL-2,6-Diaminoheptanedioate + Succinate  (cytosol)
   Genes: WP_030830938.1 or WP_078906028.1

12. Diaminopimelate epimerase (DAPE), EC 5.1.1.7
   LL-2,6-Diaminoheptanedioate <=> Meso-2,6-Diaminoheptanedioate  (cytosol)
   Genes: WP_030897711.1

13. Diaminopimelate decarboxylase (DAPDC), EC 4.1.1.20
   Meso-2,6-Diaminoheptanedioate + H+ => CO2 + L-Lysine  (cytosol)
   Genes: WP_030826891.1 or WP_030898226.1

Genes: WP_030819120.1, WP_030894227.1, JOF58_RS21625, WP_051784919.1, WP_030831971.1, WP_030897934.1, WP_030826891.1, WP_030898226.1, WP_030897711.1, WP_030898161.1, WP_030824137.1, WP_030898167.1, WP_078905895.1, JOF58_RS26985, WP_030826885.1, WP_030830938.1, WP_078906028.1, WP_030896635.1, WP_078848067.1, WP_030831367.1, WP_030832735.1, WP_030826888.1, WP_030902177.1